Homologous recombination - Trichomycterus rosablanca
KEGG pathway trn03440
Organism: Trichomycterus rosablanca (Eukaryotes > Animals > Fishes > Siluriformes)
Derived from the reference map by orthology, which does not show that the pathway is active here.
Class: Genetic Information Processing > Replication and repair

[Interactions and regulation (reference wiring, genes placed by orthology)]
atm phosphorylates 134322113 [BRCA1].
134322113 [BRCA1] binds brip1, bard1, rbbp8 and abraxas1.
134322113 [BRCA1] is linked to brca2 and sem1 (relation type not given).
rbbp8 binds mre11a.
brip1 binds topbp1.
brca2 binds sem1.
rad50 binds mre11a and rbbp8.
rad50 is linked to nbn (relation type not given).
babam1 binds babam2, brcc3 and abraxas1.
babam1 is linked to uimc1 (relation type not given).

[Genes]
134326613: polyribonucleotide nucleotidyltransferase [K00962; EC 2.7.7.8]
cdk1 (134324831): cyclin-dependent kinase 1 [K02087; EC 2.7.11.22, 2.7.11.23]
mcm5 (134336190): DNA replication licensing factor MCM5 [K02209; EC 5.6.2.3]
mcm7 (134336248): DNA replication licensing factor MCM7 [K02210; EC 5.6.2.3]
mcm4 (134309783): DNA replication licensing factor MCM4 [K02212; EC 5.6.2.3]
chek1 (134330383): serine/threonine-protein kinase Chk1 [K02216; EC 2.7.11.1]
pold1 (134336060): DNA polymerase delta subunit 1 [K02327; EC 2.7.7.7]
pold2 (134318531): DNA polymerase delta subunit 2 [K02328]
mcm2 (134301627): DNA replication licensing factor MCM2 [K02540; EC 5.6.2.3]
mcm3 (134319964): DNA replication licensing factor MCM3 [K02541; EC 5.6.2.3]
mcm3l (134320024): DNA replication licensing factor MCM3 [K02541; EC 5.6.2.3]
mcm6l (134302440): DNA replication licensing factor MCM6 [K02542; EC 5.6.2.3]
mcm6 (134316477): DNA replication licensing factor MCM6 [K02542; EC 5.6.2.3]
rad1 (134334410): cell cycle checkpoint protein [K02830; EC 3.1.11.2]
ssbp1 (134322638): single-strand DNA-binding protein [K03111]
top3a (134307074): DNA topoisomerase III [K03165; EC 5.6.2.1]
top3b (134335139): DNA topoisomerase III [K03165; EC 5.6.2.1]
pold3 (134330381): DNA polymerase delta subunit 3 [K03504]
pold4 (134314660): DNA polymerase delta subunit 4 [K03505]
tp53 (134303666): tumor protein p53 [K04451]
134312284: tumor protein p53 [K04451]
rad51 (134319799): DNA repair protein RAD51 [K04482]
atm (134302800): serine-protein kinase ATM [K04728; EC 2.7.11.1]
atr (134302328): serine/threonine-protein kinase ATR [K06640; EC 2.7.11.1]
chek2 (134335354): serine/threonine-protein kinase Chk2 isoform X1 [K06641; EC 2.7.11.1]
rad17 (134335062): cell cycle checkpoint protein [K06662]
rpa1 (134334187): replication factor A1 [K07466]
mlh1 (134314959): DNA mismatch repair protein MLH1 [K08734]
msh6 (134314977): DNA mismatch repair protein MSH6 [K08737]
brca2 (134334858): breast cancer 2 susceptibility protein [K08775]
mus81 (134311598): crossover junction endonuclease MUS81 [K08991; EC 3.1.22.-]
slx4 (134303818): structure-specific endonuclease subunit SLX4 (BTB/POZ domain-containing protein 12) [K10484]
ube2na (134322837): ubiquitin-conjugating enzyme E2 N [K10580; EC 2.3.2.23]
herc2 (134317212): E3 ubiquitin-protein ligase HERC2 [K10595; EC 2.3.2.26]
134322113: breast cancer type 1 susceptibility protein [K10605; EC 2.3.2.27]
rad18 (134316583): E3 ubiquitin-protein ligase RAD18 [K10627; EC 2.3.2.27]
rnf8 (134320338): E3 ubiquitin-protein ligase RNF8 [K10667; EC 2.3.2.27]
bard1 (134324142): BRCA1-associated RING domain protein 1 [K10683]
ube2v2 (134309784): ubiquitin-conjugating enzyme E2 variant [K10704]
ube2v1 (134318230): ubiquitin-conjugating enzyme E2 variant [K10704]
topbp1 (134301267): topoisomerase (DNA) II binding protein 1 [K10728]
recql4 (134309175): ATP-dependent DNA helicase Q4 [K10730; EC 5.6.2.4]
134304318: replication factor A2 [K10739]
rpa2 (134310558): replication factor A2 [K10739]
rpa3 (134303858): replication factor A3 [K10740]
dna2 (134315188): DNA replication ATP-dependent helicase/nuclease Dna2 [K10742; EC 5.6.2.3, 3.1.-.-]
exo1 (134325184): exonuclease 1 [K10746; EC 3.1.-.-]
lig1 (134302349): DNA ligase 1 [K10747; EC 6.5.1.1, 6.5.1.6, 6.5.1.7]
mre11a (134302715): double-strand break repair protein MRE11 [K10865]
rad50 (134330479): DNA repair protein RAD50 [K10866; EC 3.6.-.-]
nbn (134309737): nibrin [K10867]
rad51c (134332530): RAD51-like protein 2 [K10870]
rad51d (134303011): RAD51-like protein 3 [K10871]
rad52 (134319067): DNA repair and recombination protein RAD52 [K10873]
rad54l (134316207): DNA repair and recombination protein RAD54 and RAD54-like protein [K10875; EC 5.6.2.-]
rad54b (134300927): DNA repair and recombination protein RAD54B [K10877; EC 5.6.2.-]
xrcc2 (134310424): DNA-repair protein XRCC2 [K10879]
xrcc3 (134320059): DNA-repair protein XRCC3 [K10880]
sem1 (134308280): 26 proteasome complex subunit DSS1 [K10881]
eme1 (134322051): crossover junction endonuclease EME1 [K10882; EC 3.1.22.-]
fancm (134325069): fanconi anemia group M protein [K10896]
wrn (134332589): werner syndrome ATP-dependent helicase [K10900; EC 5.6.2.4]
blm (134323691): bloom syndrome protein [K10901; EC 5.6.2.4]
recql5 (134300222): ATP-dependent DNA helicase Q5 [K10902; EC 5.6.2.4]
hus1 (134301132): HUS1 checkpoint protein [K10903]
atrip (134301773): ATR interacting protein [K10905]
rmi1 (134317888): RecQ-mediated genome instability protein 1 [K10990]
rad9a (134319178): cell cycle checkpoint control protein RAD9A [K10994; EC 3.1.11.2]
134304813: histone H2A-like [K11251]
134305866: histone H2A-like [K11251]
134315255: histone H2A-like [K11251]
134328250: histone H2A-like [K11251]
134328967: histone H2A-like [K11251]
134328976: histone H2A [K11251]
pds5a (134326356): sister chromatid cohesion protein PDS5 [K11267]
pds5b (134334190): sister chromatid cohesion protein PDS5 [K11267]
134305863: histone H1-like [K11275]
134307575: histone H1-like [K11275]
134307580: histone H1-like [K11275]
134324125: histone H1-like [K11275]
134328289: histone H1-like [K11275]
134328332: histone H1-like [K11275]
134328373: histone H1-like [K11275]
134328392: histone H1-like [K11275]
134328397: histone H1-like [K11275]
134328807: histone H1-like [K11275]
134328810: histone H1-like [K11275]
134328817: histone H1-like [K11275]
134328824: histone H1-like [K11275]
134328825: histone H1-like [K11275]
134328829: histone H1-like [K11275]
134328830: histone H1-like [K11275]
134328832: histone H1-like [K11275]
134328833: histone H1-like [K11275]
134328836: histone H1-like [K11275]
134328837: histone H1-like [K11275]
134328839: histone H1-like [K11275]
134328840: histone H1-like [K11275]
134328848: histone H1-like [K11275]
134328851: histone H1-like [K11275]
134328852: histone H1-like [K11275]
134328854: histone H1-like [K11275]
134328855: histone H1-like [K11275]
134328858: histone H1-like [K11275]
134328859: histone H1-like [K11275]
134328860: histone H1-like [K11275]
134328861: histone H1-like [K11275]
134328862: histone H1-like [K11275]
134328863: histone H1-like [K11275]
134328864: histone H1-like [K11275]
134328866: histone H1-like [K11275]
134328869: histone H1-like [K11275]
134328870: histone H1-like [K11275]
134328871: histone H1-like [K11275]
134328876: histone H1-like [K11275]
134328879: histone H1-like [K11275]
134328880: histone H1-like [K11275]
134328884: histone H1-like [K11275]
134328885: histone H1-like [K11275]
134328888: histone H1-like [K11275]
134328889: histone H1-like [K11275]
134328890: histone H1-like [K11275]
134328894: histone H1-like [K11275]
134328895: histone H1-like [K11275]
134335604: histone H1 [K11275]
brcc3 (134330684): BRCA1/BRCA2-containing complex subunit 3 [K11864; EC 3.4.19.-]
babam2 (134324885): BRCA1-A complex subunit BRE [K12173]
slx1b (134312277): structure-specific endonuclease subunit SLX1 [K15078; EC 3.6.1.-]
pif1 (134302617): ATP-dependent DNA helicase PIF1 [K15255; EC 5.6.2.3]
gen1 (134313262): holliday junction resolvase GEN1/YEN1 [K15338; EC 3.1.-.-]
brip1 (134334137): fanconi anemia group J protein [K15362; EC 5.6.2.3]
rmi2 (134301231): RecQ-mediated genome instability protein 2 [K15365]
pias4b (134302743): E3 SUMO-protein ligase PIAS4 [K16065; EC 2.3.2.27]
pias4a (134331192): E3 SUMO-protein ligase PIAS4 [K16065; EC 2.3.2.27]
rbbp8 (134310648): DNA endonuclease RBBP8 [K20773; EC 3.1.-.-]
abraxas1 (134330783): BRCA1-A complex subunit Abraxas [K20774]
uimc1 (134330417): BRCA1-A complex subunit RAP80 [K20775]
babam1 (134331269): BRISC and BRCA1-A complex member 1 [K20776]
rnf168 (134334687): E3 ubiquitin-protein ligase RNF168 [K20779; EC 2.3.2.31]
tp53bp1 (134304129): tumor suppressor p53-binding protein 1 [K20915]
nsmce2 (134309759): E3 SUMO-protein ligase NSE2 [K22756; EC 2.3.2.-]
fignl1 (134314528): fidgetin-like protein 1 [K22766; EC 5.6.2.-]
smc5 (134332680): structural maintenance of chromosomes protein 5 [K22803]
smc6 (134322766): structural maintenance of chromosomes protein 6 [K22804]
smc6 (134325844): structural maintenance of chromosomes protein 6 [K22804]
spidr (134309781): DNA repair-scaffolding protein [K22806]
nsmce1 (134306520): non-structural maintenance of chromosomes element 1 [K22817; EC 2.3.2.27]
ndnl2 (134333449): non-structural maintenance of chromosomes element 3 [K22823]
nsmce4a (134314257): non-structural maintenance of chromosomes element 4 [K22825]
zswim7 (134303291): zinc finger SWIM domain-containing protein 7 [K25770]
